Organism: Methanocella arvoryzae MRE50. Proteins placed by automatic annotation (unreviewed entries).

Sub-pathway: 5-amino-1-(5-phospho-D-ribosyl)imidazole from N(2)-formyl-N(1)-(5-phospho-D-ribosyl)glycinamide
Step 1 of 2: phosphoribosylformylglycinamidine synthase (EC 6.3.5.3). Genes: purL (LRC115, Q0W8Z1)
  N(2)-formyl-N(1)-(5-phospho-beta-D-ribosyl)glycinamide + L-glutamine + ATP + H2O = 2-formamido-N(1)-(5-O-phospho-beta-D-ribosyl)acetamidine + L-glutamate + ADP + phosphate + H(+) [RHEA:17129]
Step 2 of 2: phosphoribosylformylglycinamidine cyclo-ligase (EC 6.3.3.1). Genes: purM (RCIX1823, Q0W3N1)
  2-formamido-N(1)-(5-O-phospho-beta-D-ribosyl)acetamidine + ATP = 5-amino-1-(5-phospho-beta-D-ribosyl)imidazole + ADP + phosphate + H(+) [RHEA:23032]

Sub-pathway: 5-amino-1-(5-phospho-D-ribosyl)imidazole-4-carboxylate from 5-amino-1-(5-phospho-D-ribosyl)imidazole (N5-CAIR route)
Step 2 of 2: 5-(carboxyamino)imidazole ribonucleotide mutase (EC 5.4.99.18). Genes: purE (RCIX236, Q0W7D4)
  5-carboxyamino-1-(5-phospho-D-ribosyl)imidazole + H(+) = 5-amino-1-(5-phospho-D-ribosyl)imidazole-4-carboxylate [RHEA:13193]

Sub-pathway: 5-amino-1-(5-phospho-D-ribosyl)imidazole-4-carboxamide from 5-amino-1-(5-phospho-D-ribosyl)imidazole-4-carboxylate
Step 2 of 2: adenylosuccinate lyase (EC 4.3.2.2). Genes: purB (RCIX2420, Q0W286)
  (2S)-2-[5-amino-1-(5-phospho-beta-D-ribosyl)imidazole-4-carboxamido]succinate = 5-amino-1-(5-phospho-beta-D-ribosyl)imidazole-4-carboxamide + fumarate [RHEA:23920]
  N(6)-(1,2-dicarboxyethyl)-AMP = fumarate + AMP [RHEA:16853]

Sub-pathway: N(1)-(5-phospho-D-ribosyl)glycinamide from 5-phospho-alpha-D-ribose 1-diphosphate
Step 1 of 2: amidophosphoribosyltransferase (EC 2.4.2.14). Genes: purF (LRC233, Q0W8S0)
  5-phospho-beta-D-ribosylamine + L-glutamate + diphosphate = 5-phospho-alpha-D-ribose 1-diphosphate + L-glutamine + H2O [RHEA:14905]

Not placed at a step:
Other members. Genes: RCIX747 (Q0W665)

Pathway: IMP biosynthesis via de novo pathway (purine metabolism) in Methanocella arvoryzae MRE50.
